Organism: Trochodendron aralioides
Source: MapMan bin assignment (PLAZA 5.0)

Genes assigned to this bin (5):
TAR371G0256, TAR381G0523, TAR375G0798, TAR374G0101, TAR628G0658

MapMan bin: Protein biosynthesis > ribosome biogenesis > small ribosomal subunit (SSU) > SSU proteome > component RPS6
Identifier: 17.1.3.1.7
Parent bin: Protein biosynthesis > ribosome biogenesis > small ribosomal subunit (SSU) > SSU proteome
